UMP biosynthesis via salvage pathway in Vitis vinifera

Class: Pyrimidine metabolism. Proteins placed by automatic annotation (unreviewed entries).

Sub-pathway: UMP from uridine
Step 1 of 1: uridine/cytidine kinase (EC 2.7.1.48). Genes: VIT_17s0000g01620 (D7SGW3)
  uridine + ATP = UMP + ADP + H(+) [RHEA:16825]
  cytidine + ATP = CMP + ADP + H(+) [RHEA:24674]
Step 1 of 1: uridine/cytidine kinase (EC 2.7.1.48). Genes: VIT_19s0015g01730 (D7UAT7), VIT_14s0066g00270 (F6HUT4), VIT_14s0171g00090 (F6I5J8)
  cytidine + ATP = CMP + ADP + H(+) [RHEA:24674]
  uridine + ATP = UMP + ADP + H(+) [RHEA:16825]

Not placed at a step:
Other members. Genes: VIT_08s0007g01100 (F6HL38)
